A KEGG organism pathway
Organism: Sulfurimonas diazotrophicus (Prokaryotes > Bacteria > Campylobacterota > Sulfurimonas)
The steps and any description are KEGG's general ones. This genome's genes are matched to them by orthology.
Only part of this genome's gene assignments is listed here.

[Reactions]
  alpha-D-Glucose <=> alpha-D-Glucose 6-phosphate. ATP + alpha-D-Glucose <=> ADP + alpha-D-Glucose 6-phosphate (R01786, EC 2.7.1.2). Catalysed by glucokinase: glk (WCY31_03640).
  D-Glucose 1-phosphate <=> UDP-glucose. UTP + D-Glucose 1-phosphate <=> Diphosphate + UDP-glucose (R00289, EC 2.7.7.9). Catalysed by UTP--glucose-1-phosphate uridylyltransferase: galU (WCY31_07855).
  D-Glucose 1-phosphate <=> alpha-D-Glucose 6-phosphate (R00959, EC 5.4.2.2). Catalysed by phosphoglucomutase: pgm (WCY31_00160).

The pathway described above: Galactose metabolism - Sulfurimonas diazotrophicus
KEGG pathway sdiz00052
Class: Metabolism > Carbohydrate metabolism
